Organism: Coffea canephora. Proteins placed by automatic annotation (unreviewed entries).

Sub-pathway: iminoaspartate from L-aspartate (oxidase route)
Step 1 of 1: L-aspartate oxidase (EC 1.4.3.16). Genes: GSCOC_T00039402001 (A0A068U1S0)
  L-aspartate + O2 = iminosuccinate + H2O2 [RHEA:25876]

Sub-pathway: nicotinate D-ribonucleotide from nicotinate
Step 1 of 1: nicotinate phosphoribosyltransferase (EC 6.3.4.21). Genes: GSCOC_T00039907001 (A0A068U2F6)
  5-phospho-alpha-D-ribose 1-diphosphate + nicotinate + ATP + H2O = nicotinate beta-D-ribonucleotide + ADP + phosphate + diphosphate [RHEA:36163]

Sub-pathway: quinolinate from iminoaspartate
Step 1 of 1: quinolinate synthase (EC 2.5.1.72). Genes: GSCOC_T00037305001 (A0A068UWE9)
  iminosuccinate + dihydroxyacetone phosphate = quinolinate + phosphate + 2 H2O + H(+) [RHEA:25888]

Sub-pathway: nicotinate D-ribonucleotide from quinolinate
Step 1 of 1: nicotinate-nucleotide diphosphorylase (carboxylating) (EC 2.4.2.19). Genes: GSCOC_T00032828001 (A0A068TXJ8)
  nicotinate beta-D-ribonucleotide + CO2 + diphosphate = quinolinate + 5-phospho-alpha-D-ribose 1-diphosphate + 2 H(+) [RHEA:12733]

Sub-pathway: deamido-NAD(+) from nicotinate D-ribonucleotide
Step 1 of 1: nicotinate-nucleotide adenylyltransferase (EC 2.7.7.18); nicotinamide-nucleotide adenylyltransferase (EC 2.7.7.1). Genes: GSCOC_T00003089001 (A0A068VI82)
  nicotinate beta-D-ribonucleotide + ATP + H(+) = deamido-NAD(+) + diphosphate [RHEA:22860]
  beta-nicotinamide D-ribonucleotide + ATP + H(+) = diphosphate + NAD(+) [RHEA:21360]

Sub-pathway: NAD(+) from deamido-NAD(+) (L-Gln route)
Step 1 of 1: NAD(+) synthase (glutamine-hydrolyzing) (EC 6.3.5.1). Genes: GSCOC_T00020990001 (A0A068UB99), GSCOC_T00035608001 (A0A068UUZ4)
  deamido-NAD(+) + L-glutamine + ATP + H2O = L-glutamate + AMP + diphosphate + NAD(+) + H(+) [RHEA:24384]

Pathway: NAD(+) biosynthesis (cofactor biosynthesis) in Coffea canephora.
